Glycine biosynthesis in Hydrogenophaga crocea

Class: Amino-acid biosynthesis. Proteins placed by automatic annotation (unreviewed entries).

Sub-pathway: glycine from L-serine
Step 1 of 1: glycine hydroxymethyltransferase (EC 2.1.2.1). Genes: glyA (G9Q37_04410, A0A6G8IEL0)
  (6R)-5,10-methylene-5,6,7,8-tetrahydrofolate + glycine + H2O = (6S)-5,6,7,8-tetrahydrofolate + L-serine [RHEA:15481]
